Organism: Phyllostomus discolor. Proteins placed by automatic annotation (unreviewed entries).

Sub-pathway: malonyl-CoA from acetyl-CoA
Step 1 of 1: acetyl-CoA carboxylase (EC 6.4.1.2). Genes: ACACA (A0A6J2M9A0), ACACB (A0A6J2MZJ3)
  hydrogencarbonate + acetyl-CoA + ATP = malonyl-CoA + ADP + phosphate + H(+) [RHEA:11308]

Pathway: malonyl-CoA biosynthesis (lipid metabolism) in Phyllostomus discolor.
